# Cationic antimicrobial peptide (CAMP) resistance - Actinomyces viscosus
KEGG pathway avc01503
Organism: Actinomyces viscosus (Prokaryotes > Bacteria > Actinomycetota > Actinomyces)
Derived from the reference map by orthology, which does not show that the pathway is active here.
Class: Human Diseases > Drug resistance: antimicrobial

Cationic antimicrobial peptides (CAMPs) play an important role in host defense against microbial infection and are key components of the innate immune response. These are found among all classes of life ranging from prokaryotes to humans. In addition to the natural peptides, thousands of synthetic variants have been produced. CAMPs weaken the integrity of the bacterial inner and outer membranes and subsequently kill bacterial cells. On the other hand, bacteria have developed a number of mechanisms against CAMPs. These resistance mechanisms include decreased affinity to CAMPs by substitution of anionic cell surface constituents with cationic molecules; biosynthesis and crosslinking of cell envelope components; external trapping mechanisms that bind or neutralize the CAMPs by direct secretion of proteins, or the release of CAMPs binding molecules from the host cell surface; membrane efflux pumps; and production of peptidases.

[Genes]
- cypB (NCTC10951_02272): Peptidyl-prolyl cis-trans isomerase B [K03767; EC 5.2.1.8]
- lysX_1 (NCTC10951_02767): Lysylphosphatidylglycerol biosynthesis bifunctional protein LysX [K14205; EC 2.3.2.3]
